Fatty Acid Metabolism in Cryobacterium psychrotolerans CGMCC 1 5382
Subsystem of EMBL GEMs Cryobacterium psychrotolerans CGMCC 1 5382, a genome-scale metabolic model of Cryobacterium psychrotolerans CGMCC 1 5382. It holds 3 reactions and 1 gene.
The model file names no subsystems; reactions are grouped by the subsystem or pathway that their identifiers have in BiGG, VMH, KEGG or MetaCyc, so a group may be only a fragment of its pathway.

1. Fatty acid synthase  n C120, EC 2.3.1.85
   Decanoate (n-C10:0) + 3 H+ + Malonyl-CoA + 2 Nicotinamide adenine dinucleotide phosphate - reduced -> CO2 + Coenzyme A + Dodecanoate (n-C12:0) + H2O + 2 Nicotinamide adenine dinucleotide phosphate  (cytosol)

2. Fatty acid synthase  n C140, EC 2.3.1.85
   Dodecanoate (n-C12:0) + 3 H+ + Malonyl-CoA + 2 Nicotinamide adenine dinucleotide phosphate - reduced -> CO2 + Coenzyme A + H2O + 2 Nicotinamide adenine dinucleotide phosphate + Tetradecanoate (n-C14:0)  (cytosol)
   Genes: WP_092321785.1

3. PLIPA1E180, EC 3.1.1.32
   H2O + Phosphatidylethanolamine (dioctadecanoyl, n-C18:0) -> 2-Acyl-sn-glycero-3-phosphoethanolamine (n-C18:0) + H+ + Octadecanoate (n-C18:0)  (cytosol)